Organism: Dioscorea rotundata
Source: DrotundataCyc enzyme list, placed on PMN pathways by enzyme name (computationally predicted pathway/genome database)

Reaction steps:
1. acrolein + NADPH + H+ <=> allyl alcohol + NADP+ (EC 1.1.1.54)
   enzyme: acrolein aldehyde reductase, encoded by DRNTG_09059, DRNTG_09062, DRNTG_10000, DRNTG_00047, DRNTG_25259, DRNTG_08114
2. acrolein + NADPH + H+ => 1-propanal + NADP+ (EC 1.3.1)
   enzyme: acrolein reductase, encoded by DRNTG_11577
3. H+ + methylglyoxal + NADPH => hydroxyacetone + NADP+ (EC 1.1.1.21)
   enzyme: methylglyoxal reductase, encoded by DRNTG_09059, DRNTG_09062, DRNTG_10000, DRNTG_19088, DRNTG_00047, DRNTG_14668, DRNTG_14669, DRNTG_14670, DRNTG_00421, DRNTG_25259, DRNTG_26168, DRNTG_08114
4. (Z)-3-hexanal + NADPH + H+ => (Z)-hex-3-en-ol + NADP+ (EC 1.1.1)
   enzyme: cis-3-hexenal reducatase, encoded by DRNTG_19088, DRNTG_14668, DRNTG_14669, DRNTG_14670, DRNTG_26168
5. (E)-2-hexenal + NADPH + H+ => (E)-2-hexenol + NADP+ (EC 1.1.1.2)
   enzyme: trans-2-hexenal reductase, encoded by DRNTG_09059, DRNTG_09062, DRNTG_10000, DRNTG_19088, DRNTG_00047, DRNTG_14668, DRNTG_14669, DRNTG_14670, DRNTG_00421, DRNTG_25259, DRNTG_26168, DRNTG_08114
6. (E)-2-pentenal + NADPH + H+ => (E)-2-pentenol + NADP+ (EC 1.1.1)
   enzyme: trans-2-pentenal reductase, encoded by DRNTG_09059, DRNTG_09062, DRNTG_10000, DRNTG_19088, DRNTG_00047, DRNTG_14668, DRNTG_14669, DRNTG_14670, DRNTG_00421, DRNTG_25259, DRNTG_26168, DRNTG_08114
7. trans-4-hexen-3-one + NADPH + H+ => hexan-3-one + NADP+ (EC 1.3.1)
   enzyme: trans-4-hexen-3-one reductase, encoded by DRNTG_11577
8. pent-1-en-3-one + NADPH + H+ => 1-pentan-3-one + NADP+ (EC 1.3.1)
   enzyme: 1-penten-3-one reductase, encoded by DRNTG_11577
9. but-1-en-3-one + NADPH + H+ => butan-2-one + NADP+ (EC 1.3.1)
   enzyme: but-1-en-3-one reductase, encoded by DRNTG_11577
10. (Z)-but-2-enal + NADPH + H+ => 1-butanal + NADP+ (EC 1.3.1)
   enzyme: crotonaldehyde redutase, encoded by DRNTG_11577

Genes (13): DRNTG_09059, DRNTG_09062, DRNTG_10000, DRNTG_00047, DRNTG_25259, DRNTG_08114, DRNTG_11577, DRNTG_19088, DRNTG_14668, DRNTG_14669, DRNTG_14670, DRNTG_00421, DRNTG_26168

The pathway described above is: detoxification of reactive carbonyls in chloroplasts

Identifier: PWY-6786
Synonyms: detoxification of small reactive electrophile species in chloroplasts
Pathway class: Metabolic Clusters; Detoxification
Linked pathways: (Z)-3-hexanal -> lipid peroxidation; (E)-2-pentenal -> lipid peroxidation; pent-1-en-3-one -> lipid peroxidation; (E)-2-hexenal -> lipd peroxidation; trans-4-hexen-3-one -> lipid peroxidation; but-1-en-3-one -> lipid peroxidation; (Z)-but-2-enal -> lipid peroxidation; acrolein -> lipid peroxidation
Evidence in the reference record: author statement, experimental
References: PMID 21169366, 19616008

Summary (from the reference record of this pathway):
General Background Oxidative stress in plants often occurs in response to biotic and abiotic stresses. The reactive oxygen species that form under oxidative stress can damage numerous biomolecules, including proteins and lipids. The chloroplast, an organelle often subject to oxidative stress, contains a high proportion of linolenic and linoleic acids in its membrane. When these prevalent fatty acids undergo lipid peroxidation, a variety of short-chain carbonyls may be formed. A subset of these, α,β-unsaturated carbonyls, such as acrolein are known to cause damage to cells and tissues. In chloroplasts, this damage can threaten to disrupt to vital process of photosynthesis [PMID 18538576, 19578873, 12694595]. Therefore, several mechnisms for detoxifying these reactive carbonyl compounds are present in chloroplasts [PMID 21169366]. Glutathione-S-transferase (GST)-based modification of toxic compounds is one robust system that is supported by high levels of glutathione in the chloroplast. But, there is evidence that compounds such as acrolein reduce the rate of photosynthesis when glutathione needed for detoxification in not available to allow the function of several Calvin cycle enzymes [PMID 19578873]. The NADPH-dependent set of reactions depicted in this metabolic cluster provide another means for reducing the toxicity of reactive eletrophilic carbonyl compounds in the chloroplast [PMID 21169366, 19616008]. Similar pathways for detoxification are likely to exist in the mitochondria and cytosol, but, they will be carried out by a set of related enzymes present in those compartments [PMID 21169366]. About This Pathway Two different type of enzymatic activities that can be used to minimize the threat posed by reactive carbonyl compounds are shown in this metabolic cluster. AOR acts to reduce the the unsaturated bond on α,β-unsaturated carbonyls, leading to the production of saturated ketones and aldehydes. Although the action of this enzyme is important, it cannot detoxify the whole assortment of reactive carbonyl compounds on its own. First, it does not show strong activity against α,β-unsaturated carbonyls that have more than 5 carbons. Second, the saturated aldehydes produced by AOR can also be dangerous to the plant. Therefore, additional enzymes with over-lapping substrate specificities, namely, a chloroplastic aldo-keto reductase and chloroplastic aldehyde reductase contribute to the protection of this organelle by reducing the carbonyl groups on toxic compounds to yield the corresponding alcohols [PMID 21169366, 19616008].
